Organism: Anaerobacillus alkaliphilus. Proteins placed by automatic annotation (unreviewed entries).

Sub-pathway: menaquinol from 1,4-dihydroxy-2-naphthoate
Step 2 of 2: demethylmenaquinone methyltransferase (EC 2.1.1.163). Genes: menG (DS745_00695, A0A4Q0VZA8)
  a 2-demethylmenaquinol + S-adenosyl-L-methionine = a menaquinol + S-adenosyl-L-homocysteine + H(+) [RHEA:42640]

Not placed at a step:
Member: o-succinylbenzoate synthase (EC 4.2.1.113). Genes: menC (DS745_20740, A0A4Q0VLT9), menC (DS745_22530, A0A4V1LFU3)
  (1R,6R)-6-hydroxy-2-succinyl-cyclohexa-2,4-diene-1-carboxylate = 2-succinylbenzoate + H2O [RHEA:10196]
Member: futalosine hydrolase (EC 3.2.2.26). Genes: mqnB (DS745_12280, A0A4Q0VRT4)
  futalosine + H2O = dehypoxanthine futalosine + hypoxanthine [RHEA:25904]
Member: aminodeoxyfutalosine synthase (EC 2.5.1.120). Genes: mqnE (DS745_10190, A0A4Q0VV28)
  3-[(1-carboxyvinyl)-oxy]benzoate + S-adenosyl-L-methionine + H2O = 6-amino-6-deoxyfutalosine + hydrogencarbonate + L-methionine + H(+) [RHEA:33075]
Member: cyclic dehypoxanthinyl futalosine synthase (EC 1.21.98.1). Genes: mqnC (DS745_19490, A0A4Q0VQG0)
  dehypoxanthine futalosine + S-adenosyl-L-methionine = cyclic dehypoxanthinylfutalosinate + 5'-deoxyadenosine + L-methionine + H(+) [RHEA:33083]
Member: 5,8-dihydroxy-2-naphthoate synthase (EC 4.1.99.29). Genes: mqnD (DS745_12275, A0A4Q0VTF0)
  cyclic dehypoxanthinylfutalosinate = 1,4-dihydroxy-6-naphthoate + dihydroxyacetone [RHEA:33087]
Member: chorismate dehydratase (EC 4.2.1.151). Genes: mqnA (DS745_00710, A0A4Q0VWD2)
  chorismate = 3-[(1-carboxyvinyl)-oxy]benzoate + H2O [RHEA:40051]

Pathway: menaquinone biosynthesis (quinol/quinone metabolism) in Anaerobacillus alkaliphilus.
